Organism: Marinilactibacillus piezotolerans. Proteins placed by automatic annotation (unreviewed entries).

Sub-pathway: L-glutamate 5-semialdehyde from L-glutamate
Step 1 of 2: glutamate 5-kinase (EC 2.7.2.11). Genes: proB (SAMN04488569_101432, A0A1I3XHY1)
  L-glutamate + ATP = L-glutamyl 5-phosphate + ADP [RHEA:14877]
Step 2 of 2: glutamate-5-semialdehyde dehydrogenase (EC 1.2.1.41). Genes: proA (SAMN04488569_101431, A0A1I3XHV9)
  L-glutamate 5-semialdehyde + phosphate + NADP(+) = L-glutamyl 5-phosphate + NADPH + H(+) [RHEA:19541]

Sub-pathway: L-proline from L-glutamate 5-semialdehyde
Step 1 of 1: pyrroline-5-carboxylate reductase (EC 1.5.1.2). Genes: proC (SAMN04488569_104411, A0A1I4A865)
  L-proline + NAD(+) = (S)-1-pyrroline-5-carboxylate + NADH + 2 H(+) [RHEA:14105]
  L-proline + NADP(+) = (S)-1-pyrroline-5-carboxylate + NADPH + 2 H(+) [RHEA:14109]

Pathway: L-proline biosynthesis (amino-acid biosynthesis) in Marinilactibacillus piezotolerans.
